One subsystem of KBase model GCF_000014905.1, a genome-scale metabolic model of Candidatus Solibacter usitatus Ellin6076: 15 reactions and 18 genes.
The model file names no subsystems; reactions are grouped by the subsystem or pathway that their identifiers have in BiGG, VMH, KEGG or MetaCyc, so a group may be only a fragment of its pathway.

1. 5-Amino-2-oxopentanoate:2-oxoglutarate aminotransferase, EC 2.6.1.9
   2-Oxoglutarate + L-histidinol-phosphate <=> L-Glutamate + imidazole acetol-phosphate  (cytosol)
   Genes: ACID_RS19705 and ACID_RS21265
   KEGG R03243

2. 5-Formiminotetrahydrofolate:L-glutamate N-formiminotransferase, EC 2.1.2.5
   L-Glutamate + 5-Formiminotetrahydrofolate <=> Tetrahydrofolate + N-Formimino-L-glutamate  (cytosol)
   Genes: ACID_RS26530
   KEGG R02287

3. 1-(5-phospho-D-ribosyl)-ATP:diphosphate phospho-alpha-D-ribosyl-transferase, EC 2.4.2.17
   ATP + PRPP => PPi + H+ + Phosphoribosyl-ATP  (cytosol)
   Genes: ACID_RS19715
   KEGG R01071

4. Phosphoribosyl-ATP pyrophosphohydrolase, EC 3.6.1.31
   H2O + Phosphoribosyl-ATP => PPi + 2 H+ + Phosphoribosyl-AMP  (cytosol)
   Genes: ACID_RS19720
   KEGG R04035

5. 1-(5-phospho-D-ribosyl)-AMP 1,6-hydrolase, EC 3.5.4.19
   H2O + Phosphoribosyl-AMP <=> phosphoribosylformiminoaicar-phosphate  (cytosol)
   Genes: ACID_RS19720
   KEGG R04037

6. N-(5'-Phospho-D-ribosylformimino)-5-amino-1- (5''-phospho-D-ribosyl)-4-imidazolecarboxamide ketol-isomerase, EC 5.3.1.16
   H+ + phosphoribosylformiminoaicar-phosphate <=> phosphoribulosylformimino-AICAR-phosphate  (cytosol)
   Genes: ACID_RS19680
   KEGG R04640

7. Imidazole-glycerol-3-phosphate synthase, EC 2.4.2.-, 4.1.3.-, 4.3.2.10
   L-Glutamine + phosphoribulosylformimino-AICAR-phosphate => L-Glutamate + 2 H+ + D-erythro-imidazol-glycerol-phosphate + AICAR  (cytosol)
   Genes: ACID_RS19685 and ACID_RS19690
   KEGG R04558

8. D-erythro-1-(Imidazol-4-yl)glycerol 3-phosphate hydro-lyase, EC 4.2.1.19
   D-erythro-imidazol-glycerol-phosphate => H2O + imidazole acetol-phosphate  (cytosol)
   Genes: ACID_RS19695
   KEGG R03457

9. L-Histidinol-phosphate phosphohydrolase, EC 3.1.3.15
   H2O + L-histidinol-phosphate => Phosphate + L-Histidinol  (cytosol)
   Genes: ACID_RS29495
   KEGG R03013

10. L-Histidinol:NAD+ oxidoreductase, EC 1.1.1.23
   NAD + L-Histidinol <=> NADH + H+ + L-Histidinal  (cytosol)
   Genes: ACID_RS19710
   KEGG R03012

11. L-Histidinal:NAD+ oxidoreductase, EC 1.1.1.23
   H2O + NAD + L-Histidinal => NADH + 2 H+ + L-Histidine  (cytosol)
   Genes: ACID_RS19710
   KEGG R01163

12. L-histidine ammonia-lyase (urocanate-forming), EC 4.3.1.3
   L-Histidine => NH3 + Urocanate  (cytosol)
   Genes: ACID_RS26540
   KEGG R01168

13. 4,5-Dihydro-4-oxo-5-imidazolepropanoate hydro-lyase, EC 4.2.1.49
   H+ + 4-Imidazolone-5-propanoate <=> H2O + Urocanate  (cytosol)
   Genes: ACID_RS26535
   KEGG R02914

14. 4-imidazolone-5-propanoate amidohydrolase, EC 3.5.2.7
   H2O + H+ + 4-Imidazolone-5-propanoate => N-Formimino-L-glutamate  (cytosol)
   Genes: ACID_RS26525 and ACID_RS20875
   KEGG R02288

15. Imidazole acetaldehyde:NAD+ oxidoreductase, EC 1.2.1.3
   H2O + NAD + Imidazole acetaldehyde => NADH + 2 H+ + 4-Imidazoleacetate  (cytosol)
   Genes: ACID_RS09120 and ACID_RS04890 and ACID_RS34345
   KEGG R04065

Subsystem: Histidine metabolism